Vibrio_splendidus_S51_bc46_testmultiplegenomes (TheMEMOLab/SalmonMicrobialGenomeAtlas_SMGA): Fatty Acid Degradation
Organism: Vibrio splendidus
12 reactions and 8 genes.
The model file names no subsystems; reactions are grouped by the subsystem or pathway that their identifiers have in BiGG, VMH, KEGG or MetaCyc, so a group may be only a fragment of its pathway.

1. Acetyl CoA acetyl CoA C acetyltransferase, EC 2.3.1.9
   2 Acetyl-CoA -> Coenzyme A + Acetoacetyl-CoA  (cytosol)
   Genes: Vibrio_splendidus_S51_bc46__testmultiplegenomes.RAST.CDS.3273 or (Vibrio_splendidus_S51_bc46__testmultiplegenomes.RAST.CDS.17 or Vibrio_splendidus_S51_bc46__testmultiplegenomes.RAST.CDS.856 or Vibrio_splendidus_S51_bc46__testmultiplegenomes.RAST.CDS.3273)

2. S 3 Hydroxybutanoyl CoA NAD plus oxidoreductase, EC 1.1.1.211, 1.1.1.35
   Nicotinamide adenine dinucleotide + (S)-3-Hydroxybutanoyl-CoA <-> H+ + Nicotinamide adenine dinucleotide - reduced + Acetoacetyl-CoA  (cytosol)
   Genes: (Vibrio_splendidus_S51_bc46__testmultiplegenomes.RAST.CDS.857 or Vibrio_splendidus_S51_bc46__testmultiplegenomes.RAST.CDS.18) or (Vibrio_splendidus_S51_bc46__testmultiplegenomes.RAST.CDS.3182 or Vibrio_splendidus_S51_bc46__testmultiplegenomes.RAST.CDS.857 or Vibrio_splendidus_S51_bc46__testmultiplegenomes.RAST.CDS.18)

3. Palmitoyl CoA oxygen 2 oxidoreductase, EC 1.3.3.6, 1.3.8.9, 1.3.99.-
   H+ + Flavin adenine dinucleotide oxidized + Palmitoyl-CoA (n-C16:0CoA) <-> Flavin adenine dinucleotide reduced + Trans-Hexadec-2-enoyl-CoA  (cytosol)
   Genes: Vibrio_splendidus_S51_bc46__testmultiplegenomes.RAST.CDS.1211 or Vibrio_splendidus_S51_bc46__testmultiplegenomes.RAST.CDS.2397

4. Glutaryl CoA acceptor 2 3 oxidoreductase decarboxylating, EC 1.3.99.7
   H+ + Flavin adenine dinucleotide oxidized + Glutaryl-CoA mitochondria -> CO2 + Flavin adenine dinucleotide reduced + Crotonoyl-CoA  (cytosol)
   Genes: Vibrio_splendidus_S51_bc46__testmultiplegenomes.RAST.CDS.1211

5. Butanoyl CoA oxygen 2 oxidoreductase, EC 1.3.3.6, 1.3.8.1, 1.3.99.-
   Flavin adenine dinucleotide reduced + Crotonoyl-CoA -> H+ + Flavin adenine dinucleotide oxidized + Butanoyl-CoA  (cytosol)
   Genes: Vibrio_splendidus_S51_bc46__testmultiplegenomes.RAST.CDS.1211

6. S 3 Hydroxybutanoyl CoA hydro lyase, EC 4.2.1.-, 4.2.1.17, 4.2.1.55
   (S)-3-Hydroxybutanoyl-CoA -> H2O + Crotonoyl-CoA  (cytosol)
   Genes: Vibrio_splendidus_S51_bc46__testmultiplegenomes.RAST.CDS.18 or Vibrio_splendidus_S51_bc46__testmultiplegenomes.RAST.CDS.857 or Vibrio_splendidus_S51_bc46__testmultiplegenomes.RAST.CDS.3182

7. S 3 Hydroxybutanoyl CoA 3 epimerase, EC 5.1.2.3
   (S)-3-Hydroxybutanoyl-CoA <-> 3hbcoa_R  (cytosol)
   Genes: Vibrio_splendidus_S51_bc46__testmultiplegenomes.RAST.CDS.857 or Vibrio_splendidus_S51_bc46__testmultiplegenomes.RAST.CDS.18

8. Octanoyl CoA oxygen 2 oxidoreductase, EC 1.3.3.6, 1.3.99.-, 1.3.99.13
   H+ + Flavin adenine dinucleotide oxidized + Octanoyl-CoA (n-C8:0CoA) <-> Flavin adenine dinucleotide reduced + Trans-Oct-2-enoyl-CoA  (cytosol)
   Genes: Vibrio_splendidus_S51_bc46__testmultiplegenomes.RAST.CDS.1211 or Vibrio_splendidus_S51_bc46__testmultiplegenomes.RAST.CDS.2397

9. Lauroyl CoA acceptor 2 3 oxidoreductase, EC 1.3.3.6, 1.3.99.-, 1.3.99.13
   H+ + Flavin adenine dinucleotide oxidized + Dodecanoyl-CoA (n-C12:0CoA) <-> Flavin adenine dinucleotide reduced + Trans-Dodec-2-enoyl-CoA  (cytosol)
   Genes: Vibrio_splendidus_S51_bc46__testmultiplegenomes.RAST.CDS.1211

10. Tetradecanoyl CoA acceptor 2 3 oxidoreductase, EC 1.3.3.6, 1.3.99.-, 1.3.99.13
   H+ + Flavin adenine dinucleotide oxidized + Tetradecanoyl-CoA (n-C14:0CoA) <-> Flavin adenine dinucleotide reduced + Trans-Tetradec-2-enoyl-CoA  (cytosol)
   Genes: Vibrio_splendidus_S51_bc46__testmultiplegenomes.RAST.CDS.1211 or Vibrio_splendidus_S51_bc46__testmultiplegenomes.RAST.CDS.2397

11. Hexanoyl CoA acceptor 2 3 oxidoreductase, EC 1.3.3.6, 1.3.8.1, 1.3.99.-
   H+ + Flavin adenine dinucleotide oxidized + Hexanoyl-CoA (n-C6:0CoA) <-> Flavin adenine dinucleotide reduced + Trans-Hex-2-enoyl-CoA  (cytosol)
   Genes: Vibrio_splendidus_S51_bc46__testmultiplegenomes.RAST.CDS.1211 or Vibrio_splendidus_S51_bc46__testmultiplegenomes.RAST.CDS.2397

12. Decanoyl CoA acceptor 2 3 oxidoreductase, EC 1.3.3.6, 1.3.99.-, 1.3.99.13
   H+ + Flavin adenine dinucleotide oxidized + Decanoyl-CoA (n-C10:0CoA) <-> Flavin adenine dinucleotide reduced + Trans-Dec-2-enoyl-CoA  (cytosol)
   Genes: Vibrio_splendidus_S51_bc46__testmultiplegenomes.RAST.CDS.1211 or Vibrio_splendidus_S51_bc46__testmultiplegenomes.RAST.CDS.2397